Clusters of the STRING functional association network
Organism: Caenorhabditis elegans

Mixed, incl. Basement membrane disassembly, and Collagen degradation: B0034.1, nhr-67, egl-26, eff-1, ceh-2, zmp-1, him-4, pepm-1, spi-1, egl-43, dhs-31, srh-142, zmp-6, ZC247.1, ZC247.2, lin-11, cdh-3, vab-23
Mixed, incl. Basement membrane disassembly, and Collagen degradation: B0034.1, nhr-67, ceh-2, zmp-1, him-4, pepm-1, egl-43, dhs-31, srh-142, zmp-6, cdh-3
SET domain superfamily: set-13, set-14, set-17, set-19, set-20, set-21, set-22, abt-4
Basement membrane disassembly, and Negative regulation of G1/S transition of mitotic cell cycle: nhr-67, zmp-1, him-4, egl-43, cdh-3
Mixed, incl. Brain development, and Aminopeptidase N-like , N-terminal domain: B0034.1, ceh-2, pepm-1, dhs-31, srh-142
Mixed, incl. Activation of Matrix Metalloproteinases, and Alpha-2-macroglobulin: C28F5.4, zmp-3, F13D2.1, gon-1, zmp-2, zmp-5, timp-1, cri-2, chil-14, Y50D7A.13, tep-1
Activation of Matrix Metalloproteinases, and Alpha-2-macroglobulin: zmp-3, F13D2.1, zmp-2, Y50D7A.13, tep-1
Mixed, incl. Thrombospondin type 1 repeats, and Glycosyl transferase family 8: C11H1.5, tmem-131, C36B7.5, D1007.5, F09F9.4, spon-1, F23H12.5, exl-1, uggt-1, sacy-1, col-101, adt-3, Y47G6A.14, Y73E7A.8
Mixed, incl. Reeler domain, and Chemorepellent activity: spon-1, F23H12.5, col-101, adt-3, Y73E7A.8
Mixed, incl. STING mediated induction of host immune responses, and Somatomedin-B and thrombospondin type-1 domain-containing protein: C11H1.5, C36B7.5, F09F9.4, sacy-1, Y47G6A.14
Mixed, incl. Carboxylesterase, type B, and Vitamin transport: B0238.1, B0238.7, C01B10.10, acs-7, folt-1, folr-1, C17H12.4, inx-18, C23H4.2, C23H4.4, C23H4.7, nrx-1, C31G12.4, shn-1, gcp-2.2, nlg-1, lact-7, C42D4.2, folt-3, F07C4.12, gpa-6, srd-19, glit-1, F55F3.2, F56C11.6, gnrr-5, K11G9.1, R173.3, gcp-2.1, T02B5.3, T07H6.1, T22D1.11, srg-13, W02B12.4, W03A5.6, Y39A3B.1, Y43F8A.5, rft-2, rft-1, csk-1, Y4C6B.5, Y75B8A.3, ZC376.1, ZC376.2
Carboxylesterase, type B, and Neurexins and neuroligins: B0238.1, B0238.7, C01B10.10, acs-7, C17H12.4, inx-18, C23H4.2, C23H4.4, C23H4.7, nrx-1, C31G12.4, shn-1, nlg-1, C42D4.2, F07C4.12, gpa-6, glit-1, F55F3.2, F56C11.6, K11G9.1, R173.3, T02B5.3, T07H6.1, T22D1.11, srg-13, W02B12.4, W03A5.6, Y75B8A.3, ZC376.1, ZC376.2
Carboxylesterase, type B: acs-7, C17H12.4, C23H4.2, C23H4.4, C23H4.7, C31G12.4, C42D4.2, F55F3.2, F56C11.6, K11G9.1, R173.3, T02B5.3, T07H6.1, T22D1.11, W02B12.4, Y75B8A.3, ZC376.1, ZC376.2
Carboxylesterase, type B: acs-7, C17H12.4, C23H4.2, C23H4.7, F55F3.2, R173.3, T02B5.3, T07H6.1, T22D1.11, Y75B8A.3, ZC376.1, ZC376.2
Lipase, GDXG, putative histidine active site, and Carboxylesterase type B, conserved site: F55F3.2, R173.3, T02B5.3, T07H6.1, ZC376.1, ZC376.2
Carboxylesterase family: acs-7, C17H12.4, C23H4.2, C23H4.7, T22D1.11
Carboxylesterase family, and Esterase CM06B1-like: C23H4.4, C31G12.4, C42D4.2, K11G9.1, W02B12.4
Postsynapse assembly, and Neurexins and neuroligins: nrx-1, shn-1, nlg-1, glit-1, W03A5.6
Mixed, incl. Vitamin transport, and Glutamate carboxypeptidase 2-like: folt-1, folr-1, gcp-2.2, folt-3, gnrr-5, gcp-2.1, Y43F8A.5, rft-2, rft-1, csk-1, Y4C6B.5
Riboflavin transport, and Glutamate carboxypeptidase 2-like: folt-1, gcp-2.2, gnrr-5, gcp-2.1, rft-2, rft-1
Pre-SET domain, and Histone methyltransferase activity (H3-K36 specific): set-11, set-18, set-23, set-24, set-27
Mixed, incl. Transmembrane receptor protein tyrosine kinase activity, and Growth factor receptor binding: B0252.1, let-756, old-1, hir-1, tkr-2, klo-1, klo-2, kin-9, F09A5.2, F09G2.1, vpr-1, egl-17, rog-1, clr-1, egl-15, ver-3, ver-4, F59F5.3, K05F1.13, K11H3.2, kin-30, R09D1.12, R09D1.13, spe-26, T12G3.2, ver-1, sqst-5, mop-25.3, W03A5.1, W04G5.10, W06D4.3, Y38H6C.20, pvf-1, comt-5, Y45F3A.1, Y50D4B.6, sta-1, Y69A2AR.31, baz-2, ZK856.11, old-2
Mixed, incl. Transmembrane receptor protein tyrosine kinase activity, and Growth factor receptor binding: B0252.1, let-756, tkr-2, klo-1, klo-2, kin-9, F09A5.2, F09G2.1, vpr-1, egl-17, rog-1, clr-1, egl-15, ver-3, ver-4, F59F5.3, K05F1.13, kin-30, R09D1.12, R09D1.13, T12G3.2, ver-1, sqst-5, mop-25.3, W03A5.1, W04G5.10, Y38H6C.20, pvf-1, Y50D4B.6, sta-1, Y69A2AR.31, baz-2, ZK856.11, old-2
Transmembrane receptor protein tyrosine kinase activity, and Transcription factor STAT: B0252.1, tkr-2, kin-9, F09A5.2, F09G2.1, rog-1, ver-3, ver-4, F59F5.3, K05F1.13, kin-30, R09D1.12, R09D1.13, T12G3.2, ver-1, sqst-5, mop-25.3, W03A5.1, W04G5.10, pvf-1, Y50D4B.6, sta-1, baz-2, ZK856.11, old-2
Transmembrane receptor protein tyrosine kinase activity, and WHIM1 domain: B0252.1, tkr-2, kin-9, F09A5.2, F09G2.1, ver-3, ver-4, kin-30, R09D1.12, R09D1.13, T12G3.2, ver-1, sqst-5, W03A5.1, W04G5.10, pvf-1, Y50D4B.6, baz-2, old-2
Transmembrane receptor protein tyrosine kinase activity: B0252.1, kin-9, F09G2.1, kin-30, R09D1.12, R09D1.13, T12G3.2, W03A5.1, W04G5.10, Y50D4B.6
Transcription factor STAT, and Transmembrane receptor protein tyrosine kinase activity: B0252.1, F09G2.1, R09D1.12, R09D1.13, T12G3.2
Mixed, incl. Growth factor receptor binding, and Aggresome: F09A5.2, ver-3, ver-1, sqst-5, pvf-1
Response to fibroblast growth factor, and Glycosyl hydrolase family 1: let-756, klo-1, klo-2, egl-17, egl-15
Mixed, incl. BAR, and Kelch repeat: old-1, K11H3.2, spe-26, W06D4.3, Y45F3A.1
Mixed, incl. Protein tyrosine phosphatase, catalytic domain, and Villin/Gelsolin: fli-1, C03B1.2, C06E4.1, C07E3.4, viln-1, C14H10.2, C17H11.5, C18F10.9, C45G7.13, C46A5.1, C48E7.6, pals-37, F20B6.1, F28H7.7, F47B3.6, flap-1, F57H12.5, M05D6.3, T04F3.5, lron-14, T08G5.2, T20B6.1, T20F10.2, T28F12.1, VW02B12L.2, Y39A3A.4, Y48G9A.9, math-45, Y57A10A.27, Y65B4A.7, Y71F9AL.4, Y75B7AL.2
Mixed, incl. Protein tyrosine phosphatase, catalytic domain, and Activation of adenylate cyclase activity: C06E4.1, C17H11.5, C18F10.9, C45G7.13, C46A5.1, C48E7.6, pals-37, F20B6.1, F28H7.7, F47B3.6, M05D6.3, T04F3.5, lron-14, T08G5.2, T20B6.1, T20F10.2, VW02B12L.2, Y39A3A.4, Y48G9A.9, Y57A10A.27, Y71F9AL.4, Y75B7AL.2
Protein tyrosine phosphatase, catalytic domain: C45G7.13, C46A5.1, F20B6.1, F47B3.6, M05D6.3, T20B6.1, Y39A3A.4, Y48G9A.9, Y57A10A.27, Y71F9AL.4
Protein tyrosine phosphatase, catalytic domain: C46A5.1, F47B3.6, T20B6.1, Y39A3A.4, Y71F9AL.4
Mixed, incl. Activation of adenylate cyclase activity, and Positive regulation of cytokinesis: C06E4.1, C18F10.9, pals-37, F28H7.7, T04F3.5, lron-14, T08G5.2
Villin/Gelsolin, and LRR FLII-interacting protein 1 (LRRFIP1) activates type I IFN production: fli-1, C03B1.2, viln-1, C14H10.2, flap-1
Mixed, incl. RNA-binding protein ZFP36-like, and Striated muscle dense body: C04F12.8, srp-1, C35D6.4, C46G7.2, inso-1, D2092.4, F02E9.1, F15G9.1, F15G9.5, F21C10.10, ccch-1, F40F12.3, F42C5.9, F47F2.1, F59C12.3, K08B5.2, gei-15, R07E5.7, R10E11.5, srxa-10, R11G1.6, R31.2, T03G6.3, mlp-1, T05G5.1, T05G5.4, T10B11.6, T25D1.2, pat-9, W04C9.4, dct-13, rbc-2, ttr-17, rcor-1, ZK632.9, lnkn-1
Mostly uncharacterized, incl. Proton-transporting V-type ATPase complex assembly, and Striated muscle myosin thick filament: C04F12.8, srp-1, C46G7.2, inso-1, D2092.4, F02E9.1, F15G9.1, F15G9.5, F21C10.10, F40F12.3, F42C5.9, F47F2.1, gei-15, R07E5.7, R10E11.5, srxa-10, R11G1.6, R31.2, T03G6.3, mlp-1, T05G5.1, T05G5.4, T10B11.6, W04C9.4, rbc-2, ttr-17, ZK632.9, lnkn-1
Mixed, incl. Striated muscle myosin thick filament, and Striated muscle dense body: C04F12.8, srp-1, C46G7.2, inso-1, D2092.4, F15G9.1, F15G9.5, F21C10.10, F42C5.9, F47F2.1, gei-15, R07E5.7, R11G1.6, R31.2, T03G6.3, mlp-1, T10B11.6, W04C9.4, lnkn-1
Mostly uncharacterized, incl. VMA21-like domain, and cAMP-dependent protein kinase activity: srp-1, C46G7.2, inso-1, D2092.4, F15G9.5, F21C10.10, F42C5.9, F47F2.1, R07E5.7, R11G1.6, T03G6.3, T10B11.6, W04C9.4, lnkn-1
